A KEGG organism pathway
Organism: Bacillus cabrialesii (Prokaryotes > Bacteria > Bacilli > Bacillus)
Derived from the reference map by orthology, which does not show that the pathway is active here.

Reaction sequence 1
1. Sulfur-carrier protein => Adenylyl-[sulfur-carrier protein]. Sulfur-carrier protein + ATP <=> Adenylyl-[sulfur-carrier protein] + Diphosphate (R07459, EC 2.7.7.73). Catalysed by sulfur carrier protein ThiS adenylyltransferase: thiF (EFK13_06530).
2. Adenylyl-[sulfur-carrier protein] => Thiocarboxy-[sulfur-carrier protein]. [Enzyme]-S-sulfanylcysteine + Adenylyl-[sulfur-carrier protein] + Reduced acceptor <=> AMP + Thiocarboxy-[sulfur-carrier protein] + [Enzyme]-cysteine + Acceptor (R07461, EC 2.8.1.4). Catalysed by tRNA uracil 4-sulfurtransferase: thiI (EFK13_15045).
3. New starting compound: Glycine => Iminoglycine. Glycine + Oxygen <=> Iminoglycine + Hydrogen peroxide (R07463, EC 1.4.3.19). Catalysed by glycine oxidase: thiO (EFK13_06515).
4. 1-Deoxy-D-xylulose 5-phosphate + Iminoglycine + Thiocarboxy-[sulfur-carrier protein] => 2-[(2R,5Z)-2-Carboxy-4-methylthiazol-5(2H)-ylidene]ethyl phosphate. 1-Deoxy-D-xylulose 5-phosphate + Iminoglycine + Thiocarboxy-[sulfur-carrier protein] <=> 2-[(2R,5Z)-2-Carboxy-4-methylthiazol-5(2H)-ylidene]ethyl phosphate + Sulfur-carrier protein + 2 H2O (R10247, EC 2.8.1.10). Catalysed by thiazole synthase: thiG (EFK13_06525).
5. 2-[(2R,5Z)-2-Carboxy-4-methylthiazol-5(2H)-ylidene]ethyl phosphate <=> 2-(2-Carboxy-4-methylthiazol-5-yl)ethyl phosphate (R09977, EC 5.3.99.10). Catalysed by thiazole tautomerase (transcriptional regulator TenI): tenI (EFK13_06510).
6. New starting compound: Aminoimidazole ribotide => 4-Amino-2-methyl-5-(phosphooxymethyl)pyrimidine. Aminoimidazole ribotide + S-Adenosyl-L-methionine <=> 4-Amino-2-methyl-5-(phosphooxymethyl)pyrimidine + 5'-Deoxyadenosine + L-Methionine + Formate + CO (R03472, EC 4.1.99.17). Catalysed by phosphomethylpyrimidine synthase: thiC (EFK13_05020).
7. 4-Amino-2-methyl-5-(phosphooxymethyl)pyrimidine => 4-Amino-5-hydroxymethyl-2-methylpyrimidine diphosphate. ATP + 4-Amino-2-methyl-5-(phosphooxymethyl)pyrimidine <=> ADP + 4-Amino-5-hydroxymethyl-2-methylpyrimidine diphosphate (R04509, EC 2.7.4.7). Catalysed by hydroxymethylpyrimidine/phosphomethylpyrimidine kinase: thiD (EFK13_06535).
8. 4-Amino-5-hydroxymethyl-2-methylpyrimidine diphosphate + 2-(2-Carboxy-4-methylthiazol-5-yl)ethyl phosphate => Thiamin monophosphate. 4-Amino-5-hydroxymethyl-2-methylpyrimidine diphosphate + 2-(2-Carboxy-4-methylthiazol-5-yl)ethyl phosphate <=> Thiamin monophosphate + Diphosphate + CO2 (R10712, EC 2.5.1.3). Catalysed by thiamine-phosphate pyrophosphorylase: thiE (EFK13_19705).
9. Thiamin monophosphate => Thiamin diphosphate. ATP + Thiamin monophosphate <=> ADP + Thiamin diphosphate (R00617, EC 2.7.4.16). Catalysed by thiamine-monophosphate kinase: thiL (EFK13_03505).

Reaction sequence 2
1. 5-(2-Hydroxyethyl)-4-methylthiazole => 4-Methyl-5-(2-phosphooxyethyl)thiazole. ATP + 5-(2-Hydroxyethyl)-4-methylthiazole <=> ADP + 4-Methyl-5-(2-phosphooxyethyl)thiazole (R04448, EC 2.7.1.50). Catalysed by hydroxyethylthiazole kinase: thiM (EFK13_19710).
2. New starting compound: 4-Amino-5-hydroxymethyl-2-methylpyrimidine => 4-Amino-2-methyl-5-(phosphooxymethyl)pyrimidine. ATP + 4-Amino-5-hydroxymethyl-2-methylpyrimidine <=> ADP + 4-Amino-2-methyl-5-(phosphooxymethyl)pyrimidine (R03471, EC 2.7.1.49). Catalysed by hydroxymethylpyrimidine/phosphomethylpyrimidine kinase: thiD.
3. 4-Amino-2-methyl-5-(phosphooxymethyl)pyrimidine => 4-Amino-5-hydroxymethyl-2-methylpyrimidine diphosphate. Reaction R04509 (thiD), as in step 7 of reaction sequence 1.
4. 4-Amino-5-hydroxymethyl-2-methylpyrimidine diphosphate + 4-Methyl-5-(2-phosphooxyethyl)thiazole => Thiamin monophosphate. 4-Amino-5-hydroxymethyl-2-methylpyrimidine diphosphate + 4-Methyl-5-(2-phosphooxyethyl)thiazole <=> Diphosphate + Thiamin monophosphate (R03223, EC 2.5.1.3). Catalysed by thiamine-phosphate pyrophosphorylase: thiE.

Further reactions
  Thiamin monophosphate => Thiamine. Thiamin monophosphate + H2O <=> Thiamine + Orthophosphate (R02135, EC 3.1.3.1, 3.1.3.100). Catalysed by alkaline phosphatase: phoB (EFK13_03395), phoA (EFK13_05355); ribosome biogenesis GTPase / thiamine phosphate phosphatase: rsgA (EFK13_08715).
  Thiamine => Thiamin diphosphate. ATP + Thiamine <=> AMP + Thiamin diphosphate (R00619, EC 2.7.6.2). Catalysed by thiamine pyrophosphokinase: EFK13_08725.
  Thiamin diphosphate => Thiamin monophosphate. Thiamin diphosphate + H2O <=> Thiamin monophosphate + Orthophosphate (R00615, EC 3.6.1.-). Catalysed by ribosome biogenesis GTPase / thiamine phosphate phosphatase: rsgA.
  Thiamin diphosphate => Thiamin triphosphate. Thiamin diphosphate + ADP <=> Thiamin triphosphate + AMP (R11319, EC 2.7.4.3). Catalysed by adenylate kinase: EFK13_00835, EFK13_13480.
  Thiamine => 4-Amino-5-hydroxymethyl-2-methylpyrimidine + 5-(2-Hydroxyethyl)-4-methylthiazole. Thiamine + H2O <=> 4-Amino-5-hydroxymethyl-2-methylpyrimidine + 5-(2-Hydroxyethyl)-4-methylthiazole + H+ (R02133, EC 3.5.99.2). Catalysed by thiaminase (transcriptional activator TenA): tenA (EFK13_06505).
  N-Formyl-4-amino-5-aminomethyl-2-methylpyrimidine => 4-Amino-5-aminomethyl-2-methylpyrimidine. N-Formyl-4-amino-5-aminomethyl-2-methylpyrimidine + H2O <=> 4-Amino-5-aminomethyl-2-methylpyrimidine + Formate (R11313, EC 3.5.1.-). Catalysed by formylaminopyrimidine deformylase: EFK13_08500.
  4-Amino-5-aminomethyl-2-methylpyrimidine => 4-Amino-5-hydroxymethyl-2-methylpyrimidine. 4-Amino-5-aminomethyl-2-methylpyrimidine + H2O <=> 4-Amino-5-hydroxymethyl-2-methylpyrimidine + Ammonia (R09993, EC 3.5.99.2). Catalysed by thiaminase (transcriptional activator TenA): tenA.
  D-Glyceraldehyde 3-phosphate + Pyruvate => 1-Deoxy-D-xylulose 5-phosphate. Pyruvate + D-Glyceraldehyde 3-phosphate <=> 1-Deoxy-D-xylulose 5-phosphate + CO2 (R05636, EC 2.2.1.7). Catalysed by 1-deoxy-D-xylulose-5-phosphate synthase: dxs (EFK13_12340).
  [Enzyme]-cysteine + L-Cysteine => [Enzyme]-S-sulfanylcysteine. [Enzyme]-cysteine + L-Cysteine <=> [Enzyme]-S-sulfanylcysteine + L-Alanine (R07460, EC 2.8.1.7). Catalysed by cysteine desulfurase: EFK13_13955, EFK13_14155, EFK13_15050.

Name of this pathway: Thiamine metabolism - Bacillus cabrialesii
KEGG pathway bcab00730
Class: Metabolism > Metabolism of cofactors and vitamins

Modules complete in this genome
  Thiamine salvage pathway, HMP/HET => TMP (M00899)
  Thiamine biosynthesis, prokaryotes, AIR (+ DXP/glycine) => TMP/TPP (M00895)
